Nicotinate and nicotinamide metabolism - Arcobacter suis
KEGG pathway asui00760
Organism: Arcobacter suis (Prokaryotes > Bacteria > Campylobacterota > Arcobacter)
The steps and any description are KEGG's general ones. This genome's genes are matched to them by orthology.
Class: Metabolism > Metabolism of cofactors and vitamins

## NAD biosynthesis, aspartate => quinolinate => NAD (module M00115, complete in this genome)
(1) L-Aspartate => Iminoaspartate. L-Aspartate + Oxygen <=> Iminoaspartate + Hydrogen peroxide (R00481, EC 1.4.3.16). Catalysed by L-aspartate oxidase: nadB (ASUIS_1658).
(2) Iminoaspartate => Quinolinate. Quinolinate + 2 H2O + Orthophosphate <=> Iminoaspartate + Glycerone phosphate (R04292, EC 2.5.1.72). Catalysed by quinolinate synthase: nadA (ASUIS_2332).
(3) Quinolinate => Nicotinate D-ribonucleotide. Nicotinate D-ribonucleotide + Diphosphate + CO2 <=> Quinolinate + 5-Phospho-alpha-D-ribose 1-diphosphate (R03348, EC 2.4.2.19). Catalysed by nicotinate-nucleotide pyrophosphorylase (carboxylating): nadC (ASUIS_2331).
(4) Nicotinate D-ribonucleotide <=> Deamino-NAD+. ATP + Nicotinate D-ribonucleotide <=> Diphosphate + Deamino-NAD+ (R03005, EC 2.7.7.18). Catalysed by nicotinate-nucleotide adenylyltransferase: nadD (ASUIS_2382).
(5) Deamino-NAD+ => NAD+. ATP + Deamino-NAD+ + Ammonia <=> AMP + Diphosphate + NAD+ (R00189, EC 6.3.1.5). Catalysed by NAD+ synthase: nadE (ASUIS_1352).

## Further reactions
- Nicotinate D-ribonucleotide => Nicotinate D-ribonucleoside. Nicotinate D-ribonucleotide + H2O <=> Nicotinate D-ribonucleoside + Orthophosphate (R03346, EC 3.1.3.5). Catalysed by 5'-nucleotidase: ASUIS_1852; 5'/3'-nucleotidase: umpG (ASUIS_2530).
- Nicotinamide D-ribonucleotide <=> NAD+. ATP + Nicotinamide D-ribonucleotide <=> Diphosphate + NAD+ (R00137, EC 2.7.7.18). Catalysed by nicotinate-nucleotide adenylyltransferase: nadD.
- NAD+ => NADP+. ATP + NAD+ <=> ADP + NADP+ (R00104, EC 2.7.1.23). Catalysed by NAD+ kinase: ppnK (ASUIS_2201).
- NAD+ => Nicotinamide. NAD+ + Histone N6-acetyl-L-lysine + H2O <=> Nicotinamide + Histone-L-lysine + O-Acetyl-ADP-ribose + H+ (R10633, EC 2.3.1.286). Catalysed by NAD-dependent protein deacetylase/lipoamidase: npdA (ASUIS_1674).
- NAD+ => Nicotinamide. NAD+ + Protein N6-acetyl-L-lysine + H2O <=> Nicotinamide + Protein lysine + O-Acetyl-ADP-ribose + H+ (R10634, EC 2.3.1.286). Catalysed by NAD-dependent protein deacetylase/lipoamidase: npdA.
- Nicotinamide D-ribonucleotide => Nicotinate D-ribonucleotide. Nicotinamide D-ribonucleotide + H2O <=> Nicotinate D-ribonucleotide + Ammonia (R02322, EC 3.5.1.42). Catalysed by nicotinamide-nucleotide amidase: pncC (ASUIS_0629).
- Nicotinamide D-ribonucleotide => Nicotinamide-beta-riboside. Nicotinamide D-ribonucleotide + H2O <=> Nicotinamide-beta-riboside + Orthophosphate (R02323, EC 3.1.3.5). Catalysed by 5'-nucleotidase: ASUIS_1852; 5'/3'-nucleotidase: umpG.

## Modules complete in this genome
- NAD biosynthesis, aspartate => quinolinate => NAD (M00115)
